Energy Metabolism in Pelobacter carbinolicus DSM 2380
Subsystem of EMBL GEMs Pelobacter carbinolicus DSM 2380, a genome-scale metabolic model of Pelobacter carbinolicus DSM 2380. It holds 8 reactions and 15 genes.
The model file names no subsystems; reactions are grouped by the subsystem or pathway that their identifiers have in BiGG, VMH, KEGG or MetaCyc, so a group may be only a fragment of its pathway.

1. Quinon:iron(III) oxidoreductase (FERIRDe)
   2 Fe3+ [extracellular space] + Ubiquinol [cytosol] => 2 Fe2+ [extracellular space] + 2 H+ [extracellular space] + Ubiquinone [cytosol]

2. NADH dehydrogenase (NADHDH)
   3 H+ [cytosol] + NADH [cytosol] + Ubiquinone [cytosol] => NAD+ [cytosol] + 2 H+ [extracellular space] + Ubiquinol [cytosol]
   Genes: WP_011340550.1 or WP_011341589.1 or WP_011342272.1

3. Cytochrome-c oxidase (2 protons translocated) periplasm (CYOO2pp), EC 1.9.3.1
   4 H+ [cytosol] + 0.5 O2 [cytosol] + 2 Ferrocytochrome C [cytosol] => H2O [cytosol] + 2 H+ [periplasm] + 2 Ferricytochrome c [cytosol]
   Genes: WP_011342300.1 and WP_011342301.1 and WP_011342303.1 and WP_041531913.1

4. Menaquinone cytochrome oxidoreductase (periplasmic) 3 proton translocated / 2e- (CYTMQOR3pp)
   H+ [cytosol] + Menaquinol 8 [cytosol] + 2 Ferricytochrome c [cytosol] => Menaquinone 8 [cytosol] + 3 H+ [periplasm] + 2 Ferrocytochrome C [cytosol]
   Genes: WP_011342324.1 and WP_011342325.1

5. Ferredoxin NADH linked hydrogenase (HYDFDN)
   3 H+ + NADH + Ferredoxin (reduced form 4:2) => 2 H2 + NAD+ + Ferredoxin (oxidized form 4:2)  (cytosol)
   Genes: WP_011341335.1 and WP_011341336.1 and WP_011341589.1

6. Ferredoxin NADPH linked hydrogenase (HYDFDN2r)
   2 H2 + NADP+ + Ferredoxin (oxidized form 4:2) <=> 3 H+ + NADPH + Ferredoxin (reduced form 4:2)  (cytosol)
   Genes: WP_011341335.1 and WP_011341336.1 and WP_011341589.1

7. Rubredoxin oxidoreductase (RDXR)
   NADH + 2 Rubredoxin oxidized => H+ + NAD+ + 2 Rubredoxin reduced  (cytosol)
   Genes: (WP_011340111.1 and WP_011342258.1) or (WP_011340111.1 and WP_011342576.1)

8. Rubredoxin oxygen reductase (ROO)
   4 H+ + O2 + 4 Rubredoxin reduced => 2 H2O + 4 Rubredoxin oxidized  (cytosol)
   Genes: (WP_011342258.1 and WP_011342575.1) or (WP_011342575.1 and WP_011342576.1)

Genes: WP_011342300.1, WP_011342301.1, WP_011342303.1, WP_041531913.1, WP_011342324.1, WP_011342325.1, WP_011341335.1, WP_011341336.1, WP_011341589.1, WP_011340550.1, WP_011342272.1, WP_011340111.1, WP_011342258.1, WP_011342576.1, WP_011342575.1